One subsystem of EMBL GEMs Bacillus mesonae FJAT 13985, a genome-scale metabolic model of Bacillus mesonae FJAT 13985: 13 reactions and 11 genes.
The model file names no subsystems; reactions are grouped by the subsystem or pathway that their identifiers have in BiGG, VMH, KEGG or MetaCyc, so a group may be only a fragment of its pathway.

reaction | equation | compartment | EC | gene rule | PMID
Aldehyde dehydrogenase  propanal  NAD | H2O + NAD+ + Propanal → 2 H+ + NADH + Propionate (n-C3:0) | cytosol | - | WP_066399125.1 | -
Aldehyde dehydrogenase  aminoacetaldehyde  NAD | H2O + NAD+ + Aminoacetaldehyde → Glycine + H+ + NADH | cytosol | - | WP_066399125.1 | -
Aldehyde dehydrogenase  hexanal  NAD | H2O + NAD+ + Hexanal → 2 H+ + Hexanoate (n-C6:0) + NADH | cytosol | 1.2.1.3, 1.2.1.36, 1.2.1.48 | WP_066399125.1 | -
Arabinose reductase | L-Arabinose + H+ + NADPH ⇌ NADP+ + L Arabinitol | cytosol | 1.1.1.2, 1.1.1.21 | WP_066383349.1 or WP_066396901.1 | -
FORAMD | H2O + Formamide → Formate + Ammonium | cytosol | 3.5.1.49 | - | -
Galactarate dehydratase | D Galactarate → H2O + 5 Dehydro 4 deoxy D glucarate | cytosol | 4.2.1.42 | WP_066388174.1 | -
5 dehydro 4 deoxyglucarate aldolase | 5 Dehydro 4 deoxy D glucarate → Pyruvate + 2 Hydroxy 3 oxopropanoate | cytosol | 4.1.2.20 | - | -
2 hydroxy 3 oxopropionate reductase  NAD | (R)-Glycerate + NAD+ ⇌ H+ + NADH + 2 Hydroxy 3 oxopropanoate | cytosol | 1.1.1, 1.1.1.60 | WP_066401073.1 | -
Gluconokinase | ATP + D Gluconate → 6-Phospho-D-gluconate + ADP + H+ | cytosol | 2.7.1.12 | WP_066394288.1 | -
Inositol catabolic reactions  lumped | ATP + 2-Inosose → ADP + Dihydroxyacetone phosphate + 2 H+ + Malonate semialdehyde | cytosol | - | - | -
Maltodextrin glucosidase  dextrin | 2 H2O + Dextrin → 2 D-Glucose | cytosol | - | WP_066393173.1 | -
Succinate dehydrogenase | FADH2 [cytosol] + 2 H+ [extracellular space] + Menaquinone 7 [cytosol] → FAD [cytosol] + 2 H+ [cytosol] + Menaquinol 7 [cytosol] | several | - | WP_066385999.1 and WP_066386000.1 and WP_066386001.1 | -
Tartrate decarboxylase | H+ + L-tartrate → CO2 + (R)-Glycerate | cytosol | 4.1.1.73 | WP_066390820.1 | -

Subsystem: Carbohydrates and related molecules